EMBL GEMs Mycobacterium celeriflavum DSM 46765: Valine, leucine, and isoleucine metabolism
Organism: Mycobacterium celeriflavum DSM 46765
14 reactions and 14 genes.
The model file names no subsystems; reactions are grouped by the subsystem or pathway that their identifiers have in BiGG, VMH, KEGG or MetaCyc, so a group may be only a fragment of its pathway.

1. Acetolactate synthase (ACLS), EC 2.2.1.6
   H+ + 2 Pyruvate -> (S)-2-Acetolactate + CO2  (cytosol)
   Genes: WP_083002335.1 or (WP_059164175.1 and WP_083004186.1) or (WP_059164175.1 and WP_083006161.1)

2. Dihydroxy-acid dehydratase (2,3-dihydroxy-3-methylbutanoate) (DHAD1), EC 4.2.1.9
   (R)-2,3-Dihydroxy-3-methylbutanoate -> 3-Methyl-2-oxobutanoate + H2O  (cytosol)
   Genes: WP_067221685.1 or WP_067224612.1

3. 2-isopropylmalate synthase (IPPS), EC 2.3.3.13
   3-Methyl-2-oxobutanoate + Acetyl-CoA + H2O -> 3-Carboxy-3-hydroxy-4-methylpentanoate + CoA + H+  (cytosol)
   Genes: WP_083000384.1

4. 2-isopropylmalate hydratase (IPPMIb), EC 4.2.1.33
   2-Isopropylmaleate + H2O <-> 3-Carboxy-3-hydroxy-4-methylpentanoate  (cytosol)
   Genes: WP_067225117.1 and WP_067225118.1

5. Valine transaminase (VALTA), EC 2.6.1.6
   2-Oxoglutarate + L-Valine <-> 3-Methyl-2-oxobutanoate + L-Glutamate  (cytosol)
   Genes: WP_083000744.1

6. Isoleucine transaminase (ILETA), EC 2.6.1.42
   2-Oxoglutarate + L-Isoleucine <-> (S)-3-Methyl-2-oxopentanoate + L-Glutamate  (cytosol)
   Genes: WP_083000744.1

7. Leucine transaminase (LEUTA), EC 2.6.1.67
   2-Oxoglutarate + L-Leucine <-> 4-Methyl-2-oxopentanoate + L-Glutamate  (cytosol)
   Genes: WP_083000744.1

8. 3-isopropylmalate dehydrogenase (IPMD), EC 1.1.1.85
   3-Carboxy-2-hydroxy-4-methylpentanoate + NAD+ -> 3-Carboxy-4-methyl-2-oxopentanoate + H+ + NADH  (cytosol)
   Genes: WP_083006189.1

9. 2-Oxo-4-methyl-3-carboxypentanoate decarboxylation (OMCDC), EC 1.1.1.85
   3-Carboxy-4-methyl-2-oxopentanoate + H+ -> 4-Methyl-2-oxopentanoate + CO2  (cytosol)
   Genes: none (spontaneous)

10. 3-isopropylmalate dehydratase (IPPMIa), EC 4.2.1.33
   3-Carboxy-2-hydroxy-4-methylpentanoate <-> 2-Isopropylmaleate + H2O  (cytosol)
   Genes: WP_067225117.1 and WP_067225118.1

11. L-threonine deaminase (THRD_L), EC 4.3.1.19
   L-Threonine -> 2-Oxobutanoate + Ammonium  (cytosol)
   Genes: WP_067223519.1 or WP_067224405.1

12. 2-aceto-2-hydroxybutanoate synthase (ACHBS), EC 2.2.1.6
   2-Oxobutanoate + H+ + Pyruvate -> (S)-2-Aceto-2-hydroxybutanoate + CO2  (cytosol)
   Genes: WP_083002335.1

13. Ketol-acid reductoisomerase (2-Acetolactate) (KARA2), EC 1.1.1.86
   (S)-2-Aceto-2-hydroxybutanoate + H+ + NADPH <-> (R)-2,3-Dihydroxy-3-methylpentanoate + NADP+  (cytosol)
   Genes: WP_083006163.1

14. Dihydroxy-acid dehydratase (2,3-dihydroxy-3-methylpentanoate) (DHAD2), EC 4.2.1.9
   (R)-2,3-Dihydroxy-3-methylpentanoate -> (S)-3-Methyl-2-oxopentanoate + H2O  (cytosol)
   Genes: WP_067221685.1